Fatty acids biosynthesis in Tistrella mobilis KA081020-065

Genome GCF_000264455.2 (Alphaproteobacteria); 15 of 15 orthologous groups present.

- AccA, Acetyl-CoA carboxylase alpha subunit (COG0825; EC 6.4.1.2): TMO_RS01790 (WP_014743870.1, 317 aa)
- AccB, Biotin carboxyl carrier protein (COG0511): TMO_RS05805 (WP_014744670.1, 78 aa), TMO_RS27465 (WP_014748331.1, 160 aa), TMO_RS27915 (WP_014748422.1, 72 aa)
- AccC, Biotin carboxylase (COG0439; EC 6.3.4.14): TMO_RS27055 (WP_014748251.1, 428 aa), TMO_RS27415 (WP_014748321.1, 430 aa)
- AccD, Acetyl-CoA carboxylase beta subunit (COG0777; EC 6.4.1.2): TMO_RS16320 (WP_014746751.1, 339 aa)
- FabD, Malonyl CoA-acyl carrier protein transacylase (COG0331; EC 2.3.1.39): TMO_RS09385 (WP_014745383.1, 313 aa)
- FabH, 3-oxoacyl-[acyl-carrier-protein] synthase III (COG0332; EC 2.3.1.41;EC 2.3.1.180): TMO_RS09105 (WP_014745327.1, 325 aa)
- FabG, 3-oxoacyl-[acyl-carrier-protein] reductase (COG1028; EC 1.1.1.100): TMO_RS00185 (WP_014743557.1, 248 aa), TMO_RS00795 (WP_014743672.1, 241 aa), TMO_RS01125 (WP_014743737.1, 253 aa), TMO_RS02215 (WP_014743950.1, 261 aa), TMO_RS02495 (WP_014744006.1, 2538 aa), TMO_RS03055 (WP_014744119.1, 279 aa), TMO_RS03260 (WP_014744160.1, 258 aa), TMO_RS03265 (WP_014744161.1, 258 aa), TMO_RS03500 (WP_014744209.1, 269 aa), TMO_RS03530 (WP_014744215.1, 301 aa), TMO_RS04020 (WP_014744313.1, 268 aa), TMO_RS04130 (WP_145978059.1, 252 aa), TMO_RS04325 (WP_014744374.1, 259 aa), TMO_RS04915 (WP_014744496.1, 275 aa), TMO_RS05600 (WP_014744631.1, 254 aa), TMO_RS06935 (WP_014744897.1, 258 aa), TMO_RS09380 (WP_014745382.1, 245 aa), TMO_RS09450 (WP_014745397.1, 274 aa), TMO_RS12540 (WP_014746003.1, 250 aa), TMO_RS13430 (WP_014746179.1, 73 aa), TMO_RS14310 (WP_014746354.1, 248 aa), TMO_RS14315 (WP_014746355.1, 257 aa), TMO_RS15935 (WP_014746678.1, 254 aa), TMO_RS16425 (WP_041605054.1, 266 aa), TMO_RS16615 (WP_014746812.1, 269 aa), TMO_RS17740 (WP_014747038.1, 233 aa), TMO_RS18600 (WP_014747215.1, 256 aa), TMO_RS18715 (WP_041606875.1, 273 aa), TMO_RS19075 (WP_041606887.1, 261 aa), TMO_RS19455 (WP_014747395.1, 283 aa), TMO_RS20150 (WP_014747545.1, 255 aa), TMO_RS20335 (WP_014747582.1, 306 aa), TMO_RS20350 (WP_051045555.1, 307 aa), TMO_RS20355 (WP_041606935.1, 254 aa), TMO_RS20365 (WP_014747588.1, 251 aa), TMO_RS20815 (WP_014747683.1, 5215 aa), TMO_RS21400 (WP_014752880.1, 270 aa), TMO_RS21630 (WP_014752928.1, 251 aa), TMO_RS21865 (WP_014752977.1, 256 aa), TMO_RS22030 (WP_014753010.1, 300 aa), TMO_RS22225 (WP_014753048.1, 293 aa), TMO_RS23630 (WP_014753338.1, 246 aa), TMO_RS24440 (WP_051045642.1, 271 aa), TMO_RS24545 (WP_014747748.1, 683 aa), TMO_RS25245 (WP_014747889.1, 257 aa), TMO_RS25270 (WP_014747894.1, 251 aa), TMO_RS25630 (WP_014747968.1, 252 aa), TMO_RS26445 (WP_014748136.1, 249 aa), TMO_RS26640 (WP_014748168.1, 248 aa), TMO_RS27075 (WP_014748254.1, 303 aa), TMO_RS27995 (WP_014748438.1, 252 aa), TMO_RS28070 (WP_014748453.1, 264 aa), TMO_RS28355 (WP_014748512.1, 261 aa), TMO_RS28360 (WP_014748513.1, 264 aa)
- FabA, 3-hydroxymyristoyl/3-hydroxydecanoyl-[acyl carrier protein] dehydratase (COG0764; EC 4.2.1.59): TMO_RS08900 (WP_014745288.1, 158 aa)
- FabI, Enoyl-[acyl-carrier-protein] reductase (COG0623; EC 1.3.1.9): TMO_RS04940 (WP_014744502.1, 270 aa), TMO_RS11365 (WP_014745771.1, 260 aa)
- FabB, 3-oxoacyl-[acyl-carrier-protein] synthase (COG0304; EC 2.3.1.41): TMO_RS07760 (WP_014745060.1, 421 aa), TMO_RS09370 (WP_014745380.1, 419 aa), TMO_RS28970 (WP_014744009.1, 444 aa)
- PaaJ, Acetyl-CoA acetyltransferase (COG0183; EC 2.3.1.9): TMO_RS00800 (WP_014743673.1, 390 aa), TMO_RS02745 (WP_014744057.1, 418 aa), TMO_RS03505 (WP_014744210.1, 381 aa), TMO_RS04900 (WP_014744493.1, 393 aa), TMO_RS10490 (WP_014745600.1, 403 aa), TMO_RS12985 (WP_014746093.1, 397 aa), TMO_RS19055 (WP_014747312.1, 410 aa), TMO_RS19070 (WP_014747315.1, 393 aa), TMO_RS20410 (WP_014747597.1, 400 aa), TMO_RS23540 (WP_014753320.1, 391 aa), TMO_RS25505 (WP_014747942.1, 382 aa), TMO_RS25930 (WP_014748028.1, 394 aa), TMO_RS27725 (WP_014748383.1, 379 aa), TMO_RS28145 (WP_014748469.1, 394 aa)
- FadB, 3-hydroxyacyl-CoA dehydrogenase (COG1250; EC 1.1.1.35): TMO_RS00650 (WP_014743644.1, 290 aa), TMO_RS03195 (WP_014744147.1, 286 aa), TMO_RS03215 (WP_041604808.1, 699 aa), TMO_RS05715 (WP_228382266.1, 311 aa), TMO_RS10495 (WP_014745601.1, 521 aa), TMO_RS22885 (WP_014753185.1, 317 aa), TMO_RS27720 (WP_014748382.1, 777 aa)
- CaiD, Enoyl-CoA hydratase/carnithine racemase (COG1024; EC 4.2.1.17;EC 4.2.1.149): TMO_RS01465 (WP_014743805.1, 282 aa), TMO_RS02475 (WP_014744002.1, 264 aa), TMO_RS02720 (WP_014744051.1, 303 aa), TMO_RS03215 (WP_041604808.1, 699 aa), TMO_RS03545 (WP_014744218.1, 267 aa), TMO_RS07055 (WP_014744921.1, 271 aa), TMO_RS07085 (WP_014744927.1, 264 aa), TMO_RS08125 (WP_014745134.1, 359 aa), TMO_RS08640 (WP_014745236.1, 267 aa), TMO_RS09000 (WP_014745308.1, 269 aa), TMO_RS10220 (WP_014745546.1, 254 aa), TMO_RS10235 (WP_014745549.1, 262 aa), TMO_RS12175 (WP_014745937.1, 300 aa), TMO_RS12740 (WP_014746044.1, 260 aa), TMO_RS12745 (WP_014746045.1, 274 aa), TMO_RS12965 (WP_014746089.1, 265 aa), TMO_RS15340 (WP_014746559.1, 267 aa), TMO_RS16450 (WP_187297789.1, 262 aa), TMO_RS17345 (WP_014746959.1, 253 aa), TMO_RS17945 (WP_014747078.1, 257 aa), TMO_RS20065 (WP_014747527.1, 281 aa), TMO_RS20135 (WP_014747542.1, 256 aa), TMO_RS20340 (WP_014747583.1, 271 aa), TMO_RS20360 (WP_014747587.1, 282 aa), TMO_RS20430 (WP_014747601.1, 261 aa), TMO_RS20450 (WP_041606940.1, 295 aa), TMO_RS20520 (WP_014747620.1, 260 aa), TMO_RS20725 (WP_014747663.1, 273 aa), TMO_RS21200 (WP_014752838.1, 280 aa), TMO_RS21995 (WP_228382367.1, 248 aa), TMO_RS22265 (WP_014753056.1, 265 aa), TMO_RS22595 (WP_014753127.1, 281 aa), TMO_RS22930 (WP_014753195.1, 267 aa), TMO_RS24845 (WP_014747809.1, 248 aa), TMO_RS27000 (WP_014748240.1, 264 aa), TMO_RS27720 (WP_014748382.1, 777 aa), TMO_RS27840 (WP_014748407.1, 391 aa), TMO_RS27965 (WP_014748432.1, 229 aa), TMO_RS28140 (WP_014748468.1, 270 aa), TMO_RS30290 (WP_014744803.1, 413 aa)
- CaiA, Acyl-CoA dehydrogenase (COG1960; EC 1.3.99.-): TMO_RS00625 (WP_014743639.1, 559 aa), TMO_RS01160 (WP_014743744.1, 384 aa), TMO_RS02610 (WP_014744029.1, 396 aa), TMO_RS02670 (WP_014744041.1, 387 aa), TMO_RS03200 (WP_014744148.1, 603 aa), TMO_RS03205 (WP_014744149.1, 382 aa), TMO_RS03210 (WP_014744150.1, 398 aa), TMO_RS03285 (WP_014744165.1, 403 aa), TMO_RS03535 (WP_014744216.1, 383 aa), TMO_RS04920 (WP_014744497.1, 386 aa), TMO_RS06905 (WP_014744890.1, 383 aa), TMO_RS12980 (WP_014746092.1, 377 aa), TMO_RS12990 (WP_014746094.1, 389 aa), TMO_RS16460 (WP_014746780.1, 393 aa), TMO_RS18585 (WP_014747212.1, 393 aa), TMO_RS18615 (WP_014747218.1, 394 aa), TMO_RS18620 (WP_014747220.1, 399 aa), TMO_RS18720 (WP_014747242.1, 400 aa), TMO_RS20035 (WP_041607176.1, 381 aa), TMO_RS20090 (WP_014747532.1, 381 aa), TMO_RS20375 (WP_014747590.1, 394 aa), TMO_RS20380 (WP_187297848.1, 358 aa), TMO_RS20405 (WP_014747596.1, 386 aa), TMO_RS20425 (WP_014747600.1, 388 aa), TMO_RS22000 (WP_014753003.1, 373 aa), TMO_RS22005 (WP_041607344.1, 401 aa), TMO_RS22250 (WP_014753053.1, 343 aa), TMO_RS22255 (WP_014753054.1, 384 aa), TMO_RS22565 (WP_014753121.1, 405 aa), TMO_RS22600 (WP_014753128.1, 386 aa), TMO_RS22715 (WP_041607509.1, 418 aa), TMO_RS23490 (WP_014753309.1, 395 aa), TMO_RS23585 (WP_014753329.1, 389 aa), TMO_RS24620 (WP_014747764.1, 560 aa), TMO_RS27670 (WP_014748372.1, 598 aa), TMO_RS27715 (WP_014748381.1, 596 aa), TMO_RS27835 (WP_014748406.1, 387 aa), TMO_RS30530 (WP_041605055.1, 314 aa)
- AcpP, Acyl carrier protein (COG0236): TMO_RS02495 (WP_014744006.1, 2538 aa), TMO_RS02505 (WP_014744008.1, 83 aa), TMO_RS09375 (WP_014745381.1, 78 aa), TMO_RS26815 (WP_014748201.1, 2123 aa), TMO_RS27440 (WP_041607661.1, 1162 aa), TMO_RS27820 (WP_014748403.1, 98 aa), TMO_RS31725 (WP_014747081.1, 1166 aa), TMO_RS31805 (WP_014747668.1, 78 aa)
